# Methane metabolism - Leuconostoc citreum
KEGG pathway lci00680
Organism: Leuconostoc citreum (Prokaryotes > Bacteria > Bacilli > Leuconostoc)
Derived from the reference map by orthology, which does not show that the pathway is active here.
Class: Metabolism > Energy metabolism

Methane is metabolized principally by methanotrophs and methanogens in the global carbon cycle. Methanotrophs consume methane as the only source of carbon, while methanogens produce methane as a metabolic byproduct. Methylotrophs, which are microorganisms that can obtain energy for growth by oxidizing one-carbon compounds, such as methanol and methane, are situated between methanotrophs and methanogens. Methanogens can obtain energy for growth by converting a limited number of substrates to methane under anaerobic conditions. Three types of methanogenic pathways are known: CO2 to methane, methanol to methane, and acetate to methane. Methanogens use 2-mercaptoethanesulfonate (CoM; coenzyme M) as the terminal methyl carrier in methanogenesis and have four enzymes for CoM biosynthesis. Coenzyme B-Coenzyme M heterodisulfide reductase (Hdr), requiring for the final reaction steps of methanogenic pathway, is divided into two types: cytoplasmic HdrABC in most methanogens and membrane-bound HdrED in Methanosarcina species. In methanotrophs and methyltrophs methane is oxidized to form formaldehyde, which is at the diverging point for further oxidation to CO2 for energy source and assimilation for biosynthesis. There are three pathways that convert formaldehyde to C2 or C3 compounds: serine pathway, ribulose monophosphate pathway, and xylulose monophosphate pathway. The first two pathways are found in prokaryotes and the third is found in yeast. As a special case of methylotrophs, various amines can be used as carbon sources in trimethylamine metabolism.

[Serine biosynthesis, glycerate-3P => serine (module M00020, partly present)]
1. 3-Phospho-D-glycerate => 3-Phosphonooxypyruvate. 3-Phospho-D-glycerate + NAD+ <=> 3-Phosphonooxypyruvate + NADH + H+ (R01513, EC 1.1.1.95). Catalysed by D-3-phosphoglycerate dehydrogenase / 2-oxoglutarate reductase: LCK_00351, LCK_00558, LCK_01533.
2. 3-Phosphonooxypyruvate => O-Phospho-L-serine. O-Phospho-L-serine + 2-Oxoglutarate <=> 3-Phosphonooxypyruvate + L-Glutamate (R04173, EC 2.6.1.52). Catalysed by phosphoserine aminotransferase: serC (LCK_00557).
3. O-Phospho-L-serine => L-Serine. Reaction R00582. No gene is listed for this step.

[Further reactions]
* Glycine => L-Serine. 5,10-Methylenetetrahydrofolate + Glycine + H2O <=> Tetrahydrofolate + L-Serine (R00945, EC 2.1.2.1). Catalysed by glycine hydroxymethyltransferase: glyA (LCK_00725).
* 2-Phospho-D-glycerate <=> Phosphoenolpyruvate. 2-Phospho-D-glycerate <=> Phosphoenolpyruvate + H2O (R00658, EC 4.2.1.11). Catalysed by enolase 1/2/3: eno (LCK_01543).
* Phosphoenolpyruvate => Oxaloacetate. Orthophosphate + Oxaloacetate <=> H2O + Phosphoenolpyruvate + CO2 (R00345, EC 4.1.1.31). Catalysed by phosphoenolpyruvate carboxylase: LCK_01367.
* Acetate <=> Acetyl phosphate. ATP + Acetate <=> ADP + Acetyl phosphate (R00315, EC 2.7.2.1). Catalysed by acetate kinase: ackA1 (LCK_00268), ackA2 (LCK_00729).
* Acetyl phosphate <=> Acetyl-CoA. Acetyl-CoA + Orthophosphate <=> CoA + Acetyl phosphate (R00230, EC 2.3.1.8). Catalysed by phosphate acetyltransferase: pta (LCK_00554).
* L-Serine => 5,10-Methylenetetrahydromethanopterin. L-Serine + 5,6,7,8-Tetrahydromethanopterin <=> 5,10-Methylenetetrahydromethanopterin + Glycine + H2O (R09099, EC 2.1.2.1). Catalysed by glycine hydroxymethyltransferase: glyA.
* 2-Phospho-D-glycerate <=> 3-Phospho-D-glycerate (R01518, EC 5.4.2.11). Catalysed by 2,3-bisphosphoglycerate-dependent phosphoglycerate mutase: pgm (LCK_00486), gpm (LCK_01553).

[Compounds on the reference map, across all species]
CO2; Pyruvate; Acetyl-CoA; Acetate; Oxaloacetate; Glycine; Glyoxylate; Formate; L-Serine; Formaldehyde; Phosphoenolpyruvate; L-Tyrosine; D-Fructose 6-phosphate; Tetrahydrofolate; Glycerone phosphate; D-Glyceraldehyde 3-phosphate; Methanol; 5,10-Methylenetetrahydrofolate; (S)-Malate; Hydroxypyruvate; Glycerone; 3-Phospho-D-glycerate; D-Ribulose 5-phosphate; Methylamine; Acetyl phosphate; D-Xylulose 5-phosphate; CO; D-Glycerate; 2-Oxoadipate; D-Fructose 1,6-bisphosphate; Tyramine; Dimethylamine; Trimethylamine; Sulfoacetaldehyde; 2-Phospho-D-glycerate; Methanofuran; Coenzyme F420; Formylmethanofuran; O-Phospho-L-serine; S-Formylglutathione; N-Methyl-L-glutamate; Reduced coenzyme F420; Trimethylamine N-oxide; 5,6,7,8-Tetrahydromethanopterin; 5-Formyl-5,6,7,8-tetrahydromethanopterin; Methane; 3-Phosphonooxypyruvate; Coenzyme M; 2-(Methylthio)ethanesulfonate; 5,10-Methenyltetrahydromethanopterin; L-Malyl-CoA; 5,10-Methylenetetrahydromethanopterin; 5-Methyl-5,6,7,8-tetrahydromethanopterin; Coenzyme B; 5-Amino-6-(1-D-ribitylamino)uracil; Coenzyme M 7-mercaptoheptanoylthreonine-phosphate heterodisulfide; 3-Sulfopyruvate; D-arabino-Hex-3-ulose 6-phosphate; (2R)-O-Phospho-3-sulfolactate; (2R)-3-Sulfolactate; S-(Hydroxymethyl)glutathione; (R)-(Homo)2-citrate; 2-Oxopimelate; 2-Oxosuberate; 7-Oxoheptanoic acid; 7-Mercaptoheptanoic acid; 7-Mercaptoheptanoylthreonine; (-)-threo-Iso(homo)2-citrate; (R)-(Homo)3-citrate; (-)-threo-Iso(homo)3-citrate; 5-Methyl-H4SPT; Tetrahydrosarcinapterin; Coenzyme F420-3; Coenzyme F420-1; Coenzyme F420-0; 7,8-Didemethyl-8-hydroxy-5-deazariboflavin; (2S)-Lactyl-2-diphospho-5'-guanosine; (2S)-2-Phospholactate; cis-(Homo)2-aconitate; cis-(Homo)3-aconitate; gamma-Glutamyltyramine; (5-Formylfuran-3-yl)methyl phosphate; [5-(Aminomethyl)furan-3-yl]methyl phosphate; [5-(Aminomethyl)furan-3-yl]methyl diphosphate; (4-{4-[2-(gamma-L-Glutamylamino)ethyl]phenoxymethyl}furan-2-yl)methanamine; 5-Amino-5-(4-hydroxybenzyl)-6-(D-ribitylimino)-5,6-dihydrouracil; Dehydro coenzyme F420-0; Enolpyruvoyl-2-diphospho-5'-guanosine

[Related pathways]
* Glycolysis / Gluconeogenesis; Pentose phosphate pathway; Glycine, serine and threonine metabolism; Lysine biosynthesis; Glyoxylate and dicarboxylate metabolism; Riboflavin metabolism; Folate biosynthesis; Nitrogen metabolism; Sulfur metabolism
